Organism: Limibacillus halophilus. Proteins placed by automatic annotation (unreviewed entries).

Sub-pathway: XMP from xanthine
Step 1 of 1: xanthine phosphoribosyltransferase (EC 2.4.2.22); hypoxanthine phosphoribosyltransferase (EC 2.4.2.8). Genes: gpt (FHR98_002956, A0A839SWH1)
  XMP + diphosphate = xanthine + 5-phospho-alpha-D-ribose 1-diphosphate [RHEA:10800]
  IMP + diphosphate = hypoxanthine + 5-phospho-alpha-D-ribose 1-diphosphate [RHEA:17973]
  GMP + diphosphate = guanine + 5-phospho-alpha-D-ribose 1-diphosphate [RHEA:25424]

Pathway: XMP biosynthesis via salvage pathway (purine metabolism) in Limibacillus halophilus.
